D-alanine biosynthesis in Candidatus Macondimonas diazotrophica

Class: Amino-acid biosynthesis. Proteins placed by automatic annotation (unreviewed entries).

Sub-pathway: D-alanine from L-alanine
Step 1 of 1: alanine racemase (EC 5.1.1.1). Genes: alr (E4680_04810, A0A4Z0FBT9)
  L-alanine = D-alanine [RHEA:20249]
